Phytohormone action > brassinosteroid
Ananas comosus, MapMan bin assignment (PLAZA 5.0)

Identifier: 11.3
Parent bin: Phytohormone action
Child terms with annotated genes: Phytohormone action > brassinosteroid > biosynthesis (5); Phytohormone action > brassinosteroid > perception and signal transduction (29); Phytohormone action > brassinosteroid > conjugation and degradation (3)

Phytohormone action > brassinosteroid > biosynthesis (5):
Aco009902, Aco015398, LOC109718748, Aco015233, LOC109712306

Phytohormone action > brassinosteroid > perception and signal transduction (29):
Aco000489, Aco001161, Aco001305, Aco003778, Aco004119, Aco005689, Aco009311, Aco009586, Aco009782, Aco010006, Aco010263, Aco011823, Aco012312, Aco014133, Aco017090, Aco018810, Aco018845, LOC109710829, LOC109713507, LOC109715217, LOC109716013, LOC109716711, LOC109717377, LOC109717417, LOC109718660,
LOC109721185, LOC109721997, LOC109722481, LOC109725442

Phytohormone action > brassinosteroid > conjugation and degradation (3):
LOC109706904 LOC109710116 Aco009762
